Organism: Lactobacillus helveticus DPC 4571. Proteins placed by automatic annotation (unreviewed entries).

Sub-pathway: D-ribose 5-phosphate from beta-D-ribopyranose
Step 2 of 2: ribokinase (EC 2.7.1.15). Genes: rbsK (lhv_0611, A8YU41)
  D-ribose + ATP = D-ribose 5-phosphate + ADP + H(+) [RHEA:13697]

Pathway: D-ribose degradation (carbohydrate metabolism) in Lactobacillus helveticus DPC 4571.
